Pathway: DNA replication - Brevibacillus composti
KEGG pathway bcop03030
Organism: Brevibacillus composti (Prokaryotes > Bacteria > Bacilli > Brevibacillus)
Projected from a reference pathway through KEGG orthologs, so not all of it need apply to this organism.
Class: Genetic Information Processing > Replication and repair

A complex network of interacting proteins and enzymes is required for DNA replication. Generally, DNA replication follows a multistep enzymatic pathway. At the DNA replication fork, a DNA helicase (DnaB or MCM complex) precedes the DNA synthetic machinery and unwinds the duplex parental DNA in cooperation with the SSB or RPA. On the leading strand, replication occurs continuously in a 5 to 3 direction, whereas on the lagging strand, DNA replication occurs discontinuously by synthesis and joining of short Okazaki fragments. In prokaryotes, the leading strand replication apparatus consists of a DNA polymerase (pol III core), a sliding clamp (beta), and a clamp loader (gamma delta complex). The DNA primase (DnaG) is needed to form RNA primers. Normally, during replication of the lagging-strand DNA template, an RNA primer is removed either by an RNase H or by the 5 to 3 exonuclease activity of DNA pol I, and the DNA ligase joins the Okazaki fragments. In eukaryotes, three DNA polymerases (alpha, delta, and epsilon) have been identified. DNA primase forms a permanent complex with DNA polymerase alpha. PCNA and RFC function as a clamp and a clamp loader. FEN 1 and RNase H1 remove the RNA from the Okazaki fragments and DNA ligase I joins the DNA.

## Genes
JD108_16865: DNA polymerase III subunit alpha [K02337; EC 2.7.7.7]
JD108_10035: PolC-type DNA polymerase III [K03763; EC 2.7.7.7]
dnaX (JD108_00500): DNA polymerase III subunit gamma/tau [K02343; EC 2.7.7.7]
holB (JD108_00560): DNA polymerase III subunit delta' [K02341; EC 2.7.7.7]
holA (JD108_14470): DNA polymerase III subunit delta [K02340; EC 2.7.7.7]
dnaN (JD108_00010): DNA polymerase III subunit beta [K02338; EC 2.7.7.7]
dnaB (JD108_21960): replicative DNA helicase [K02314; EC 5.6.2.3]
JD108_14205: DNA primase [K02316; EC 2.7.7.101]
ssb (JD108_21985): single-stranded DNA-binding protein [K03111]
rnhA (JD108_18065): ribonuclease HI [K03469; EC 3.1.26.4]
JD108_09650: ribonuclease HII [K03470; EC 3.1.26.4]
polA (JD108_16730): DNA polymerase I [K02335; EC 2.7.7.7]
ligA (JD108_03150): NAD-dependent DNA ligase LigA [K01972; EC 6.5.1.2]
